A KEGG organism pathway
Organism: Solea senegalensis (Senegalese sole) (Eukaryotes > Animals > Fishes > other Teleostei)
Derived from the reference map by orthology, which does not show that the pathway is active here.

## Reactions
* Phenylpyruvate <=> L-Phenylalanine. L-Phenylalanine + 2-Oxoglutarate <=> Phenylpyruvate + L-Glutamate (R00694, EC 2.6.1.1, 2.6.1.5). Catalysed by tyrosine aminotransferase: tat (122775529); aspartate aminotransferase, cytoplasmic: 122771430, got1 (122781664); aspartate aminotransferase, mitochondrial: 122772839.
* Phenylpyruvate => 2-Hydroxyphenylacetate. Phenylpyruvate + Oxygen <=> 2-Hydroxyphenylacetate + CO2 (R01372, EC 1.13.11.27). Catalysed by 4-hydroxyphenylpyruvate dioxygenase: hpdb (122770074), hpda (122780067).
* Phenylacetaldehyde <=> Phenylacetic acid. Phenylacetaldehyde + NAD+ + H2O <=> Phenylacetic acid + NADH + H+ (R02536, EC 1.2.1.5). Catalysed by aldehyde dehydrogenase (NAD(P)+): aldh3b4 (122769627), aldh3b1 (122785580).
* Phenylacetaldehyde <=> Phenylacetic acid. Phenylacetaldehyde + NADP+ + H2O <=> Phenylacetic acid + NADPH + H+ (R02537, EC 1.2.1.5). Catalysed by aldehyde dehydrogenase (NAD(P)+): aldh3b4, aldh3b1.
* Phenylpyruvate <=> 2-Hydroxy-3-phenylpropenoate (R01378, EC 5.3.2.1). Catalysed by phenylpyruvate tautomerase: mif (122778156).
* L-Phenylalanine => Phenylpyruvate. L-Phenylalanine + H2O + Oxygen <=> Phenylpyruvate + Ammonia + Hydrogen peroxide (R00689, EC 1.4.3.2). Catalysed by L-amino-acid oxidase: 122766864, il4i1 (122773264).
* L-Phenylalanine => Phenethylamine. L-Phenylalanine <=> Phenethylamine + CO2 (R00699, EC 4.1.1.28). Catalysed by aromatic-L-amino-acid/L-tryptophan decarboxylase: ddc (122775200).
* Phenethylamine <=> Phenylacetaldehyde. Phenethylamine + Oxygen + H2O <=> Phenylacetaldehyde + Ammonia + Hydrogen peroxide (R02613, EC 1.4.3.21, 1.4.3.4). Catalysed by monoamine oxidase: si:ch211-127i16.2 (122758621), maoa (122762694); primary-amine oxidase: 122785452, 122785453, 122785463.
* L-Phenylalanine => L-Tyrosine. Tetrahydrobiopterin + L-Phenylalanine + Oxygen <=> Dihydrobiopterin + L-Tyrosine + H2O (R01795, EC 1.14.16.1). Catalysed by phenylalanine-4-hydroxylase: pah (122766056).

The pathway described above: Phenylalanine metabolism - Solea senegalensis (Senegalese sole)
KEGG pathway ssen00360
Class: Metabolism > Amino acid metabolism
